# Toluene degradation - Mycolicibacterium helvum
KEGG pathway mhev00623
Organism: Mycolicibacterium helvum (Prokaryotes > Bacteria > Actinomycetota > Mycolicibacterium)
The steps and any description are KEGG's general ones. This genome's genes are matched to them by orthology.
Class: Metabolism > Xenobiotics biodegradation and metabolism

[Reactions]
* 3-Chloro-2-methyldienelactone => 3-Chloro-2-methylmaleylacetate. 3-Chloro-2-methyldienelactone + H2O <=> 3-Chloro-2-methylmaleylacetate (R09220, EC 3.1.1.45). Catalysed by carboxymethylenebutenolidase: MHEL_02400.
* 2-Chloro-5-methyl-cis-dienelactone => 2-Chloro-5-methylmaleylacetate. 2-Chloro-5-methyl-cis-dienelactone + H2O <=> 2-Chloro-5-methylmaleylacetate (R09222, EC 3.1.1.45). Catalysed by carboxymethylenebutenolidase: MHEL_02400.
